Organism: Manihot esculenta
Source: MapMan bin assignment (MapMan store resource 540)

Genes assigned to this bin (1):
- LOC110606999 (1-acylglycerol-3-phosphate O-acyltransferase)

MapMan bin: Lipid metabolism > glycerolipid metabolism > cardiolipin biosynthesis > cardiolipin deacylase
Identifier: 5.2.8.2
Parent bin: Lipid metabolism > glycerolipid metabolism > cardiolipin biosynthesis
